EMBL GEMs Micromonospora cremea DSM 45599: Transport
Organism: Micromonospora cremea DSM 45599
92 reactions and 93 genes.
The model file names no subsystems; reactions are grouped by the subsystem or pathway that their identifiers have in BiGG, VMH, KEGG or MetaCyc, so a group may be only a fragment of its pathway.

reaction | equation | compartment | EC | gene rule | PMID
2HXMPt6: 2  hydroxymethyl phenol transport inout via proton symport | H+ [extracellular space] + 2 Hydroxymethyl phenol [extracellular space] ⇌ H+ [cytosol] + 2 Hydroxymethyl phenol [cytosol] | several | - | - | -
2PGLYCt6: 2 Phosphoglycolate transport inout via proton symport | H+ [extracellular space] + 2-Phosphoglycolate [extracellular space] ⇌ 2-Phosphoglycolate [cytosol] + H+ [cytosol] | several | - | - | -
3AMPt6: 3  AMP transport inout via proton symport | 3'-AMP [extracellular space] + H+ [extracellular space] ⇌ H+ [cytosol] + 3'-AMP [cytosol] | several | - | - | -
3CMPt6: 3  CMP transport in via proton symport | 3'-cmp [extracellular space] + H+ [extracellular space] ⇌ H+ [cytosol] + 3'-cmp [cytosol] | several | - | - | -
3GMPt6: Guanosine 3  phsophate transport inout via proton symport | 3'-GMP [extracellular space] + H+ [extracellular space] ⇌ H+ [cytosol] + 3'-GMP [cytosol] | several | - | - | -
3UMPt6: 3  UMP transport in via proton symport | 3'-UMP [extracellular space] + H+ [extracellular space] ⇌ H+ [cytosol] + 3'-UMP [cytosol] | several | - | - | -
4HTHRtex: 4-hydroxy-L-threonine transport | 4-Hydroxy-L-threonine [extracellular space] ⇌ 4-Hydroxy-L-threonine [periplasm] | several | - | WP_074311946.1 | -
ABTt_1: L arabinitol transport via passive diffusion | L Arabinitol [extracellular space] ⇌ L Arabinitol [cytosol] | several | - | - | -
ACMANAt2: N acetyl D mannosamine proton symport | N-Acetyl-D-mannosamine [extracellular space] + H+ [extracellular space] → N-Acetyl-D-mannosamine [cytosol] + H+ [cytosol] | several | - | - | -
ACYSBMNt | Acetyl-cystine-bimane [cytosol] ⇌ Acetyl-cystine-bimane [extracellular space] | several | - | - | -
ALAabc: L-alanine transport via ABC system | ATP [cytosol] + H2O [cytosol] + L-Alanine [extracellular space] → ADP [cytosol] + L-Alanine [cytosol] + H+ [cytosol] + Phosphate [cytosol] | several | - | (WP_074310891.1 and WP_074312872.1 and WP_074312875.1 and WP_074315464.1 and WP_074318529.1) or (WP_074312877.1 and WP_074312881.1 and WP_074318526.1 and WP_074318527.1 and WP_074318529.1) | -
ARBt2r: L-arabinose transport via proton symport | L-Arabinose [extracellular space] + H+ [extracellular space] ⇌ L-Arabinose [cytosol] + H+ [cytosol] | several | - | WP_074314675.1 | -
ASPt2r: L aspartate reversible transport via proton symport | L-Aspartate [extracellular space] + H+ [extracellular space] ⇌ L-Aspartate [cytosol] + H+ [cytosol] | several | - | WP_074317848.1 | -
BMNt | Bimane [cytosol] ⇌ Bimane [extracellular space] | several | - | - | -
CAt4: Calcium transport inout via proton antiporter | Calcium [cytosol] + H+ [extracellular space] ⇌ H+ [cytosol] + Calcium [extracellular space] | several | - | WP_074312226.1 | -
CELLBpts_1: Cellobiose transport via PEP:Pyr PTS | Phosphoenolpyruvate [cytosol] + Cellobiose [extracellular space] → Pyruvate [periplasm] + 6pgg c [cytosol] | several | - | - | -
CHLabc: Choline transport via ABC system | ATP [cytosol] + H2O [cytosol] + Choline [extracellular space] → ADP [cytosol] + Choline [cytosol] + H+ [cytosol] + Phosphate [cytosol] | several | - | WP_074315103.1 and WP_074315105.1 and WP_074318701.1 and WP_074318986.1 | -
CLt3r_2: Chloride transport via proton antiport (2:1) (periplasm) | H+ [cytosol] + 2 Chloride [extracellular space] ⇌ 2 Chloride [cytosol] + H+ [extracellular space] | several | - | - | -
DHAt: Dihydroxyacetone transport via facilitated diffusion | Dihydroxyacetone [extracellular space] ⇌ Dihydroxyacetone [cytosol] | several | - | - | -
DIPEPabc15: Dipeptide transport via ABC system  cgly | ATP [cytosol] + H2O [cytosol] + Cys-Gly [extracellular space] → ADP [cytosol] + Cys-Gly [cytosol] + H+ [cytosol] + Phosphate [cytosol] | several | - | WP_074314322.1 and WP_074314402.1 and WP_074314434.1 and WP_074314438.1 | -
DXYLUDtex: 1-deoxy-d-xyluose transport | 1-deoxy-D-xylulose [extracellular space] ⇌ 1-deoxy-D-xylulose [periplasm] | several | - | WP_074311946.1 | -
FE2abc: Iron (II) transport via ABC system | ATP [cytosol] + H2O [cytosol] + Fe2+ [extracellular space] → ADP [cytosol] + Fe2+ [cytosol] + H+ [cytosol] + Phosphate [cytosol] | several | - | WP_074309052.1 and WP_074309561.1 | -
FE3abc: Iron (III) transport via ABC system | ATP [cytosol] + H2O [cytosol] + Fe3+ [extracellular space] → ADP [cytosol] + Fe3+ [cytosol] + H+ [cytosol] + Phosphate [cytosol] | several | 3.6.3.30 | WP_074309052.1 and WP_074309561.1 | -
FORti: Formate transport via diffusion | Formate [cytosol] → Formate [extracellular space] | several | - | - | -
FUMt2r: Fumarate reversible transport via symport | Fumarate [extracellular space] + H+ [extracellular space] ⇌ Fumarate [cytosol] + H+ [cytosol] | several | - | WP_074318513.1 | -
GALabc: D-galactose transport via ABC system | ATP [cytosol] + H2O [cytosol] + D-Galactose [extracellular space] → ADP [cytosol] + D-Galactose [cytosol] + H+ [cytosol] + Phosphate [cytosol] | several | 3.6.3.17 | WP_074310597.1 and WP_074316664.1 and WP_074316665.1 | -
GALt2: D galactose transport in via proton symport | D-Galactose [extracellular space] + H+ [extracellular space] → D-Galactose [cytosol] + H+ [cytosol] | several | - | WP_074318470.1 | -
GALTpts: Galactitol transport via PEP:Pyr PTS | Phosphoenolpyruvate [cytosol] + Galactitol [extracellular space] → Galactitol 1-phosphate [cytosol] + Pyruvate [cytosol] | several | - | - | -
GALURt2r: D-galacturonate transport via proton symport, reversible | D-Galacturonate [extracellular space] + H+ [extracellular space] ⇌ D-Galacturonate [cytosol] + H+ [cytosol] | several | - | WP_074313955.1 or WP_074317097.1 | -
GLCabc: D-glucose transport via ABC system | ATP [cytosol] + H2O [cytosol] + D-Glucose [extracellular space] → ADP [cytosol] + D-Glucose [cytosol] + H+ [cytosol] + Phosphate [cytosol] | several | 3.6.3.17 | (WP_074307729.1 and WP_074307730.1 and WP_074307733.1) or (WP_074310597.1 and WP_074316664.1 and WP_074316665.1) | -
GLCNt2ir: D gluconate transport via proton symport | H+ [extracellular space] + D Gluconate [extracellular space] → H+ [cytosol] + D Gluconate [cytosol] | several | - | - | -
GLCURt2r: D-glucuronate transport via proton symport, reversible | D-Glucuronate [extracellular space] + H+ [extracellular space] ⇌ D-Glucuronate [cytosol] + H+ [cytosol] | several | - | WP_074313955.1 or WP_074317097.1 | -
GLNabc: L-glutamine transport via ABC system | ATP [cytosol] + H2O [cytosol] + L-Glutamine [extracellular space] → ADP [cytosol] + L-Glutamine [cytosol] + H+ [cytosol] + Phosphate [cytosol] | several | 3.6.3.21 | WP_074318016.1 and WP_074318018.1 and WP_074318020.1 and WP_074318022.1 | -
GLUabc: L-glutamate transport via ABC system | ATP [cytosol] + H2O [cytosol] + L-Glutamate [extracellular space] → ADP [cytosol] + L-Glutamate [cytosol] + H+ [cytosol] + Phosphate [cytosol] | several | 3.6.3.21 | WP_074311141.1 and WP_074312488.1 | -
GLUt2r: L glutamate transport via proton symport  reversible | L-Glutamate [extracellular space] + H+ [extracellular space] ⇌ L-Glutamate [cytosol] + H+ [cytosol] | several | - | WP_074317848.1 | -
GLUCAN2abc: Glucan transport via ATP transporter | ATP [cytosol] + H2O [cytosol] + Beta-1,3/1,4-glucan (Barley, n=6, Glc beta1->3,4 Glc) [extracellular space] → ADP [cytosol] + H+ [cytosol] + Phosphate [cytosol] + Beta-1,3/1,4-glucan (Barley, n=6, Glc beta1->3,4 Glc) [cytosol] | several | - | - | -
GLUCANabc: Glucan transport via ATP transporter | ATP [cytosol] + H2O [cytosol] + Beta-1,3/1,4-glucan (Barley, n=4, Glc beta1->3,4 Glc) [extracellular space] → ADP [cytosol] + H+ [cytosol] + Phosphate [cytosol] + Beta-1,3/1,4-glucan (Barley, n=4, Glc beta1->3,4 Glc) [cytosol] | several | - | - | -
GLUt4: Na+/glutamate symport | L-Glutamate [extracellular space] + Sodium [extracellular space] → L-Glutamate [cytosol] + Sodium [cytosol] | several | - | WP_074317848.1 | -
GLYBabc: Glycine betaine transport via ABC system | ATP [cytosol] + H2O [cytosol] + Glycine betaine [extracellular space] → ADP [cytosol] + Glycine betaine [cytosol] + H+ [cytosol] + Phosphate [cytosol] | several | - | WP_074315103.1 and WP_074315105.1 and WP_074318701.1 and WP_074318986.1 | -
GLYBt2r: Glycine betaine transport via proton symport, reversible | Glycine betaine [extracellular space] + H+ [extracellular space] ⇌ Glycine betaine [cytosol] + H+ [cytosol] | several | - | - | -
GLYC3Pabc: Sn-Glycerol 3-phosphate transport via ABC system | ATP [cytosol] + H2O [cytosol] + Glycerol 3-phosphate [extracellular space] → ADP [cytosol] + Glycerol 3-phosphate [cytosol] + H+ [cytosol] + Phosphate [cytosol] | several | 3.6.3.20 | (WP_074308961.1 and WP_074314769.1 and WP_074315878.1) or (WP_074308924.1 and WP_074309173.1 and WP_084757607.1 and WP_084757848.1) or (WP_074308963.1 and WP_074315016.1 and WP_074318953.1 and WP_084757187.1) | -
HDCAt2pp: Hexadecanoate transport via proton symport | H+ [periplasm] + Hexadecanoate (n-C16:0) [periplasm] → H+ [cytosol] + Hexadecanoate (n-C16:0) [cytosol] | several | - | WP_074314062.1 | -
HEXSabc: Hexanesulfonate transport via ABC system | ATP [cytosol] + H2O [cytosol] + Hexanesulfonate [extracellular space] → ADP [cytosol] + H+ [cytosol] + Phosphate [cytosol] + Hexanesulfonate [cytosol] | several | - | - | -
HISt2r: L histidine reversible transport via proton symport | H+ [extracellular space] + L-Histidine [extracellular space] ⇌ H+ [cytosol] + L-Histidine [cytosol] | several | - | WP_074314998.1 | -
ID3ACALDt: Indoleacetaldehyde transport  extracellular | Indole 3 acetaldehyde [cytosol] ⇌ Indole 3 acetaldehyde [extracellular space] | several | - | - | -
ILEabc: L-isoleucine transport via ABC system | ATP [cytosol] + H2O [cytosol] + L-Isoleucine [extracellular space] → ADP [cytosol] + H+ [cytosol] + L-Isoleucine [cytosol] + Phosphate [cytosol] | several | - | (WP_074310891.1 and WP_074312872.1 and WP_074312875.1 and WP_074315464.1 and WP_074318529.1) or (WP_074312877.1 and WP_074312881.1 and WP_074318526.1 and WP_074318527.1 and WP_074318529.1) | -
ILEt2r: L isoleucine reversible transport via proton symport | H+ [extracellular space] + L-Isoleucine [extracellular space] ⇌ H+ [cytosol] + L-Isoleucine [cytosol] | several | - | - | -
LCTSabc: Lactose transport via ABC system (import) | ATP [cytosol] + H2O [cytosol] + Lactose [extracellular space] → ADP [cytosol] + H+ [cytosol] + Lactose [cytosol] + Phosphate [cytosol] | several | - | (WP_074310521.1 and WP_074310523.1 and WP_074310525.1) or (WP_074311283.1 and WP_074317374.1 and WP_084757187.1) | -
LEUabc: L-leucine transport via ABC system | ATP [cytosol] + H2O [cytosol] + L-Leucine [extracellular space] → ADP [cytosol] + H+ [cytosol] + L-Leucine [cytosol] + Phosphate [cytosol] | several | - | (WP_074310891.1 and WP_074312872.1 and WP_074312875.1 and WP_074315464.1 and WP_074318529.1) or (WP_074312877.1 and WP_074312881.1 and WP_074318526.1 and WP_074318527.1 and WP_074318529.1) | -
L_LACt3: L LACt3 | L-Lactate [cytosol] + H+ [extracellular space] → H+ [cytosol] + L-Lactate [extracellular space] | several | - | WP_074310422.1 | -
LMN2abc: Laminoribiose transport via ABC-transporter | ATP [cytosol] + H2O [cytosol] + Laminaribiose [extracellular space] → ADP [cytosol] + H+ [cytosol] + Phosphate [cytosol] + Laminaribiose [cytosol] | several | - | WP_074310597.1 and WP_074316664.1 and WP_074316665.1 | -
LYSt3r: L lysine transport out via proton antiport reversible | L-Lysine [cytosol] + H+ [extracellular space] → H+ [cytosol] + L-Lysine [extracellular space] | several | - | WP_074309373.1 | -
MAL_Dt2: D malate transport in via proton symport | H+ [extracellular space] + D-Malate [extracellular space] → H+ [cytosol] + D-Malate [cytosol] | several | - | - | -
MALt2r: L malate reversible transport via proton symport | H+ [extracellular space] + L-Malate [extracellular space] ⇌ H+ [cytosol] + L-Malate [cytosol] | several | - | WP_074318513.1 | -
MALTabc: Maltose transport via ABC system | ATP [cytosol] + H2O [cytosol] + Maltose [extracellular space] → ADP [cytosol] + H+ [cytosol] + Maltose [cytosol] + Phosphate [cytosol] | several | 3.6.3.19 | (WP_074307729.1 and WP_074307730.1 and WP_074307733.1) or (WP_074308924.1 and WP_074311473.1 and WP_084757423.1) or (WP_074310597.1 and WP_074316664.1 and WP_074316665.1) or (WP_074308924.1 and WP_074309173.1 and WP_084757607.1 and WP_084757848.1) | -
MALTHPabc | ATP [cytosol] + H2O [cytosol] + Maltoheptaose [extracellular space] → ADP [cytosol] + H+ [cytosol] + Maltoheptaose [cytosol] + Phosphate [cytosol] | several | - | WP_074307729.1 and WP_074307730.1 and WP_074307733.1 | -
MALTTRabc: Maltotriose transport via ABC system | ATP [cytosol] + H2O [cytosol] + Maltotriose [extracellular space] → ADP [cytosol] + H+ [cytosol] + Maltotriose [cytosol] + Phosphate [cytosol] | several | 3.6.3 | WP_074310597.1 and WP_074316664.1 and WP_074316665.1 | -
MANTTRabc: Mannotetraose transport via ABC transporter | ATP [cytosol] + H2O [cytosol] + Mannotetraose [extracellular space] → ADP [cytosol] + H+ [cytosol] + Phosphate [cytosol] + Mannotetraose [cytosol] | several | - | - | -
MELIBabc: Melibiose transport via ABC system (import) | ATP [cytosol] + H2O [cytosol] + Melibiose [extracellular space] → ADP [cytosol] + H+ [cytosol] + Melibiose [cytosol] + Phosphate [cytosol] | several | - | WP_074310597.1 and WP_074316664.1 and WP_074316665.1 | -
MGt5: Magnesium transport in/out via permease (no H+) | Magnesium [extracellular space] → Magnesium [cytosol] | several | - | WP_074315384.1 or WP_074316489.1 | -
MNt2: Manganese transport in via proton symport | H+ [extracellular space] + Mn2+ [extracellular space] → H+ [cytosol] + Mn2+ [cytosol] | several | - | WP_074318326.1 | -
NAt3_2: Sodium proton antiporter (H:NA is 2) | Sodium [cytosol] + 2 H+ [extracellular space] → 2 H+ [cytosol] + Sodium [extracellular space] | several | - | WP_074310269.1 | -
NIabc: Nickel transport via ABC system | ATP [cytosol] + H2O [cytosol] + Nickel [extracellular space] → ADP [cytosol] + H+ [cytosol] + Nickel [cytosol] + Phosphate [cytosol] | several | 3.6.3.24 | WP_074310434.1 | -
NO2t2r: Nitrite transport in via proton symport, reversible | H+ [extracellular space] + Nitrite [extracellular space] ⇌ H+ [cytosol] + Nitrite [cytosol] | several | - | - | -
OAO5t3pp: O-antigen unit (O5) translocase | H+ [periplasm] + Undecaprenyl diphosphate galactose-rhamnose-mannose-abequose-acetyl [cytosol] → H+ [cytosol] + Undecaprenyl diphosphate galactose-rhamnose-mannose-abequose-acetyl [periplasm] | several | - | - | -
OAO5t3ex: O-antigen unit (O5) translocase | Undecaprenyl diphosphate galactose-rhamnose-mannose-abequose-acetyl [periplasm] → Undecaprenyl diphosphate galactose-rhamnose-mannose-abequose-acetyl [extracellular space] | several | - | - | -
PIabc: Phosphate transport via ABC system | ATP [cytosol] + H2O [cytosol] + Phosphate [extracellular space] → ADP [cytosol] + H+ [cytosol] + 2 Phosphate [cytosol] | several | 3.6.3.27 | WP_074314912.1 | -
PROabc: L-proline transport via ABC system | ATP [cytosol] + H2O [cytosol] + L-Proline [extracellular space] → ADP [cytosol] + H+ [cytosol] + Phosphate [cytosol] + L-Proline [cytosol] | several | - | WP_074315103.1 and WP_074315105.1 and WP_074318701.1 and WP_074318986.1 | -
PTRCabc: Putrescine transport via ABC system | ATP [cytosol] + H2O [cytosol] + Putrescine [extracellular space] → ADP [cytosol] + H+ [cytosol] + Phosphate [cytosol] + Putrescine [cytosol] | several | 3.6.3.31 | WP_074316973.1 and WP_074316974.1 and WP_074316976.1 and WP_074316978.1 | -
AGMPTRCtpp: Agmatine/putrescine antiporter (periplasm) | Putrescine [cytosol] + Agmatine [periplasm] ⇌ Agmatine [cytosol] + Putrescine [periplasm] | several | - | - | -
RIBabc: D-ribose transport via ABC system | ATP [cytosol] + H2O [cytosol] + D-Ribose [extracellular space] → ADP [cytosol] + H+ [cytosol] + Phosphate [cytosol] + D-Ribose [cytosol] | several | 3.6.3.17 | (WP_074307729.1 and WP_074307730.1 and WP_074307733.1) or (WP_074318285.1 and WP_074318286.1 and WP_074318287.1 and WP_074318288.1) | -
RNAMtex: Nicotinamide riboside transport into periplasm | N Ribosylnicotinamide C11H15N2O5 [extracellular space] → N Ribosylnicotinamide C11H15N2O5 [periplasm] | several | - | - | -
RNAMtpp: Nicotinamide riboside transport | N Ribosylnicotinamide C11H15N2O5 [periplasm] → N Ribosylnicotinamide C11H15N2O5 [cytosol] | several | - | WP_074318588.1 | -
SO4t2: Sulfate transport in via proton symport | H+ [extracellular space] + Sulfate [extracellular space] → H+ [cytosol] + Sulfate [cytosol] | several | - | WP_074309789.1 or WP_074317642.1 | -
St: Sulfur diffusion | Sulfur [extracellular space] ⇌ Sulfur [cytosol] | several | - | none (spontaneous) | -
TARTRt7: Tartrate/succinate antiporter | Succinate [cytosol] + L-tartrate [extracellular space] ⇌ L-tartrate [cytosol] + Succinate [extracellular space] | several | - | - | -
TREabc: Trehalose  transport via ABC system | ATP [cytosol] + H2O [cytosol] + Trehalose [extracellular space] → ADP [cytosol] + H+ [cytosol] + Phosphate [cytosol] + Trehalose [cytosol] | several | - | WP_074307729.1 and WP_074307730.1 and WP_074307733.1 | -
URAt2: Uracil transport in via proton symport | H+ [extracellular space] + Uracil [extracellular space] → H+ [cytosol] + Uracil [cytosol] | several | - | WP_084757348.1 | -
URATEt_1: Urate permease | H+ [extracellular space] + Urate [extracellular space] ⇌ H+ [cytosol] + Urate [cytosol] | several | - | - | -
VALabc: L-valine transport via ABC system | ATP [cytosol] + H2O [cytosol] + L-Valine [extracellular space] → ADP [cytosol] + H+ [cytosol] + Phosphate [cytosol] + L-Valine [cytosol] | several | - | (WP_074310891.1 and WP_074312872.1 and WP_074312875.1 and WP_074315464.1 and WP_074318529.1) or (WP_074312877.1 and WP_074312881.1 and WP_074318526.1 and WP_074318527.1 and WP_074318529.1) | -
XYL3abc: Xylotriose ABC transport | ATP [cytosol] + H2O [cytosol] + Xylotriose [extracellular space] → ADP [cytosol] + H+ [cytosol] + Phosphate [cytosol] + Xylotriose [cytosol] | several | - | - | -
XYLabc: D-xylose transport via ABC system | ATP [cytosol] + H2O [cytosol] + D-Xylose [extracellular space] → ADP [cytosol] + H+ [cytosol] + Phosphate [cytosol] + D-Xylose [cytosol] | several | - | (WP_074307729.1 and WP_074307730.1 and WP_074307733.1) or (WP_074314483.1 and WP_074318291.1 and WP_074318292.1) | -
XYLANabc: Oligo-xylan ABC transport | ATP [cytosol] + H2O [cytosol] + Xylan (4 backbone units, 1 glcur side chain) [extracellular space] → ADP [cytosol] + H+ [cytosol] + Phosphate [cytosol] + Xylan (4 backbone units, 1 glcur side chain) [cytosol] | several | - | - | -
XYLBabc: Xylobiose ABC transport | ATP [cytosol] + H2O [cytosol] + Xylobiose [extracellular space] → ADP [cytosol] + H+ [cytosol] + Phosphate [cytosol] + Xylobiose [cytosol] | several | - | - | -
COabc: Cobalt transport via ABC system | ATP [cytosol] + H2O [cytosol] + Co2+ [extracellular space] → ADP [cytosol] + Co2+ [cytosol] + H+ [cytosol] + Phosphate [cytosol] | several | - | WP_074313593.1 and WP_074318852.1 | -
COBALTt5: Cobalt (Co+2) transport via diffusion (extracellular to cytoplasm) | Co2+ [cytosol] ⇌ Co2+ [extracellular space] | several | - | WP_074315384.1 | -
Cuabc: Copper transport via ABC system | ATP [cytosol] + H2O [cytosol] + Cu2+ [extracellular space] → ADP [cytosol] + Cu2+ [cytosol] + H+ [cytosol] + Phosphate [cytosol] | several | 3.6.3.4 | WP_074319120.1 | -
Cut1: Copper export via ATPase | ATP [cytosol] + Cu2+ [cytosol] + H2O [cytosol] → ADP [cytosol] + H+ [cytosol] + Phosphate [cytosol] + Cu2+ [extracellular space] | several | 3.6.3.4 | WP_074311708.1 or WP_074311714.1 or WP_074317469.1 or WP_074319120.1 | -
Kabc: Potassium ABC transporter | ATP [cytosol] + H2O [cytosol] + Potassium [extracellular space] → ADP [cytosol] + H+ [cytosol] + Potassium [cytosol] + Phosphate [cytosol] | several | 3.6.3.12 | WP_074316375.1 and WP_074316376.1 and WP_074316378.1 | -
NAKtr | Potassium [cytosol] + Sodium [extracellular space] → Sodium [cytosol] + Potassium [extracellular space] | several | - | WP_074315769.1 | -
ZN2t4: Zinc transport out via antiport | Zinc [cytosol] + H+ [extracellular space] + Potassium [extracellular space] → H+ [cytosol] + Potassium [cytosol] + Zinc [extracellular space] | several | - | WP_074313399.1 | -
ZNabc: Zinc transport via ABC system | ATP [cytosol] + H2O [cytosol] + Zinc [extracellular space] → ADP [cytosol] + H+ [cytosol] + Phosphate [cytosol] + Zinc [cytosol] | several | 3.6.3.5 | - | -

Genes: WP_074311946.1, WP_074310891.1, WP_074312872.1, WP_074312875.1, WP_074315464.1, WP_074318529.1, WP_074312877.1, WP_074312881.1, WP_074318526.1, WP_074318527.1, WP_074314675.1, WP_074317848.1, WP_074312226.1, WP_074315103.1, WP_074315105.1, WP_074318701.1, WP_074318986.1, WP_074313593.1, WP_074318852.1, WP_074315384.1, WP_074319120.1, WP_074311708.1, WP_074311714.1, WP_074317469.1, WP_074314322.1, WP_074314402.1, WP_074314434.1, WP_074314438.1, WP_074309052.1, WP_074309561.1, WP_074318513.1, WP_074310597.1, WP_074316664.1, WP_074316665.1, WP_074318470.1, WP_074313955.1, WP_074317097.1, WP_074307729.1, WP_074307730.1, WP_074307733.1, WP_074318016.1, WP_074318018.1, WP_074318020.1, WP_074318022.1, WP_074311141.1, WP_074312488.1, WP_074308961.1, WP_074314769.1, WP_074315878.1, WP_074308924.1, WP_074309173.1, WP_084757607.1, WP_084757848.1, WP_074308963.1, WP_074315016.1, WP_074318953.1, WP_084757187.1, WP_074314062.1, WP_074314998.1, WP_074316375.1, WP_074316376.1, WP_074316378.1, WP_074310521.1, WP_074310523.1, WP_074310525.1, WP_074311283.1, WP_074317374.1, WP_074310422.1, WP_074309373.1, WP_074311473.1, WP_084757423.1, WP_074316489.1, WP_074318326.1, WP_074315769.1, WP_074310269.1, WP_074310434.1, WP_074314912.1, WP_074316973.1, WP_074316974.1, WP_074316976.1, WP_074316978.1, WP_074318285.1, WP_074318286.1, WP_074318287.1, WP_074318288.1, WP_074318588.1, WP_074309789.1, WP_074317642.1, WP_084757348.1, WP_074314483.1, WP_074318291.1, WP_074318292.1, WP_074313399.1